A KEGG organism pathway
Organism: Cutibacterium avidum (Prokaryotes > Bacteria > Actinomycetota > Cutibacterium)
Genes are placed on KEGG's reference pathway by orthology. The organism may not use every step.

[Genes]
PALO_02990: ssDNA-binding protein [K03111]
PALO_11180: ssDNA-binding protein [K03111]
PALO_02945: single-stranded DNA-binding protein [K03111]
recF (PALO_10515): recombination protein F [K03629]
recO (PALO_06350): DNA repair protein RecO [K03584]
PALO_09520: recombination protein RecR [K06187]
PALO_05995: protein RecA [K03553]
PALO_06945: DNA polymerase I [K02335; EC 2.7.7.7]
ruvA (PALO_05175): Holliday junction DNA helicase RuvA [K03550]
ruvB (PALO_05170): Holliday junction DNA helicase RuvB [K03551; EC 5.6.2.4]
PALO_05180: crossover junction endodeoxyribonuclease RuvC [K01159; EC 3.1.21.10]
PALO_03780: ATP-dependent DNA helicase RecG [K03655; EC 5.6.2.4]
PALO_04495: putative exodeoxyribonuclease V, beta subunit [K03582; EC 3.1.11.5]
PALO_04500: putative exodeoxyribonuclease V, gamma subunit [K03583; EC 3.1.11.5]
PALO_04490: exonuclease V subunit alpha [K03581; EC 3.1.11.5]
dnaE (PALO_05220): DNA polymerase III subunit alpha [K02337; EC 2.7.7.7]
PALO_10525: DNA polymerase III subunit beta [K02338; EC 2.7.7.7]
PALO_09530: DNA polymerase III, subunit gamma and tau [K02343; EC 2.7.7.7]
PALO_06575: DNA polymerase III subunit delta [K02340; EC 2.7.7.7]
PALO_09345: DNA polymerase III subunit delta' [K02341; EC 2.7.7.7]
PALO_02330: DNA polymerase [K02342; EC 2.7.7.7]
PALO_07220: hypothetical protein [K02342; EC 2.7.7.7]
PALO_04990: primosome assembly protein PriA [K04066; EC 5.6.2.4]

This pathway is Homologous recombination - Cutibacterium avidum.
KEGG pathway pra03440
Class: Genetic Information Processing > Replication and repair
